NAD Metabolism in Lysobacter antibioticus ATCC 29479
Subsystem of EMBL GEMs Lysobacter antibioticus ATCC 29479, a genome-scale metabolic model of Lysobacter antibioticus ATCC 29479. It holds 5 reactions and 4 genes.
The model file names no subsystems; reactions are grouped by the subsystem or pathway that their identifiers have in BiGG, VMH, KEGG or MetaCyc, so a group may be only a fragment of its pathway.

1. Nicotinate-mononucleotide adenylyltransferase (NADS2), EC 6.3.5.1
   ATP + Deamino-NAD+ + L-Glutamine + H2O => AMP + L-Glutamate + H+ + NAD+ + Diphosphate  (cytosol)
   Genes: WP_057971364.1

2. NMN synthetase (NMNS), EC 2.4.2.12
   H+ + Nicotinamide + 5-Phospho-alpha-D-ribose 1-diphosphate => NMN + Diphosphate  (cytosol)
   Genes: WP_057918818.1

3. Nicotinamide ribonucleotide phosphohydrolase (NMNHYD), EC 3.1.3.5
   H2O + NMN => Phosphate + N Ribosylnicotinamide C11H15N2O5  (cytosol)
   Genes: WP_031372348.1 or WP_057971367.1

4. Nucleotide phosphatase (NP1), EC 2.4.2.1
   H+ + Nicotinate + Alpha-D-Ribose 1-phosphate => Phosphate + Nicotinate D-ribonucleoside  (cytosol)

5. Nicotinate D-ribonucleotide synthase (ATP) (NICRNS), EC 2.7.1.173
   ATP + Nicotinate D-ribonucleoside => ADP + H+ + Nicotinate D-ribonucleotide  (cytosol)
   Genes: WP_031372348.1 or WP_057971367.1